Organism: Triticum aestivum
Source: MapMan bin assignment (PLAZA 5.0)

Component b (7):
- TraesCS1B03G1112800
- TraesCS7A03G0462600
- TraesCS4D03G0282600
- TraesCS2D03G1260000
- TraesCS7D03G0533200
- TraesCS1A03G0275500
- TraesCS4A03G0354800

Component c1 (5):
- LOC123059193 (cytochrome c1-2, heme protein, mitochondrial)
- LOC123075434 (cytochrome c1-2, heme protein, mitochondrial)
- LOC123152722 (cytochrome c1-2, heme protein, mitochondrial)
- LOC123157118 (cytochrome c1-2, heme protein, mitochondrial)
- LOC123164546 (cytochrome c1-2, heme protein, mitochondrial)

Peptidase component MPP heterodimer (16):
LOC123061741 LOC123078833 LOC123092990 LOC123182686 LOC123060373 TraesCS3A03G1216800 LOC123061967 LOC123070376 LOC123077432 LOC123098263 LOC123080925 LOC123079079 LOC123085064 LOC123068904 LOC123070665 LOC123140856

Rieske iron-sulphur component UCR1 (5):
- TraesCS6D03G0463900
- LOC123137192 (cytochrome b-c1 complex subunit Rieske, mitochondrial)
- LOC123162336 (cytochrome b-c1 complex subunit Rieske, mitochondrial-like)
- LOC123045346 (cytochrome b-c1 complex subunit Rieske, mitochondrial)
- LOC123127522 (cytochrome b-c1 complex subunit Rieske, mitochondrial)

Component QCR6 (2):
- LOC123086601 (cytochrome b-c1 complex subunit 6-1, mitochondrial)
- LOC123096421 (cytochrome b-c1 complex subunit 6-1, mitochondrial)

Component QCR7 (1):
- LOC123105530 (cytochrome b-c1 complex subunit 7)

Component QCR8 (3):
LOC123139025, LOC123160659, TraesCS7A03G0326600

Component QCR9 (3):
- LOC123054952 (cytochrome b-c1 complex subunit 9, mitochondrial)
- LOC123132050 (cytochrome b-c1 complex subunit 9, mitochondrial)
- LOC123181940 (cytochrome b-c1 complex subunit 9, mitochondrial)

Component QCR10 (3):
LOC123051552, LOC123187477, LOC123043682

MapMan bin: Cellular respiration > oxidative phosphorylation > cytochrome c reductase complex
Identifier: 2.4.3
Parent bin: Cellular respiration > oxidative phosphorylation
Child terms with annotated genes: Cellular respiration > oxidative phosphorylation > cytochrome c reductase complex > component cytochrome b (7); Cellular respiration > oxidative phosphorylation > cytochrome c reductase complex > component cytochrome c1 (5); Cellular respiration > oxidative phosphorylation > cytochrome c reductase complex > peptidase component MPP heterodimer (16); Cellular respiration > oxidative phosphorylation > cytochrome c reductase complex > Rieske iron-sulphur component UCR1 (5); Cellular respiration > oxidative phosphorylation > cytochrome c reductase complex > component QCR6 (2); Cellular respiration > oxidative phosphorylation > cytochrome c reductase complex > component QCR7 (1); Cellular respiration > oxidative phosphorylation > cytochrome c reductase complex > component QCR8 (3); Cellular respiration > oxidative phosphorylation > cytochrome c reductase complex > component QCR9 (3); Cellular respiration > oxidative phosphorylation > cytochrome c reductase complex > component QCR10 (3)
